Organism: Arabidopsis thaliana
Source: MapMan bin assignment (Mercator4 X4, Ensembl Plants 39)

Genes assigned to this bin (1):
- AT4G10130 (DNAJ heat shock N-terminal domain-containing protein)

MapMan bin: Protein biosynthesis > translation elongation > diphthamide-modification of eEF2 > DPH4 diphthamide synthesis co-chaperone
Identifier: 17.4.4.4
Parent bin: Protein biosynthesis > translation elongation > diphthamide-modification of eEF2
